Virion - Flavivirus and Alphavirus - Taeniopygia guttata (zebra finch)
KEGG pathway tgu03264
Organism: Taeniopygia guttata (zebra finch) (Eukaryotes > Animals > Birds > Passeriformes)
Derived from the reference map by orthology, which does not show that the pathway is active here.
Class: Genetic Information Processing > Information processing in viruses

[Genes]
  TYRO3 (100231598): TYRO3 protein tyrosine kinase 3 [K05116; EC 2.7.10.1]
  100226241: hepatitis A virus cellular receptor 1 homolog isoform X1 [K20413]
  MXRA8 (100232253): matrix remodeling-associated protein 8 isoform X1 [K24402]
